Malonyl-CoA biosynthesis in Frigoriflavimonas asaccharolytica

Class: Lipid metabolism. Proteins placed by automatic annotation (unreviewed entries).

Sub-pathway: malonyl-CoA from acetyl-CoA
Step 1 of 1: biotin carboxylase (EC 6.3.4.14). Genes: HNQ03_002502 (A0A8J8GCV7)
  N(6)-biotinyl-L-lysyl-[protein] + hydrogencarbonate + ATP = N(6)-carboxybiotinyl-L-lysyl-[protein] + ADP + phosphate + H(+) [RHEA:13501]
Step 1 of 1: acetyl-CoA carboxytransferase (EC 2.1.3.15). Genes: accD (HNQ03_000124, A0A8J8G4E3), accA (HNQ03_002725, A0A8J8KCH1)
  N(6)-carboxybiotinyl-L-lysyl-[protein] + acetyl-CoA = N(6)-biotinyl-L-lysyl-[protein] + malonyl-CoA [RHEA:54728]
